# Aspa
Organism: Rattus norvegicus (translated from human by orthology)
Identifier: Q9R1T5
Protein name: Aspartoacylase

Regulation collected from pathway and interaction resources:
Signalling regulators without a cited paper, each activates Aspa: A0A9K3Y872, Cfb, Nod2, Q6MG79 [KEGG]
Binding partners, no direction known: Acy3 [HINT, HuRI, InnateDB, IntAct; PMID 25910212, 25416956, 32296183]; Aspa [DIP, HINT, HPRD; PMID 17194761, 17850744, 18293939, 25003821, 16189514]; Foxo1 [KEGG]